Organism: Thiocapsa roseopersicina. Proteins placed by automatic annotation (unreviewed entries).

Sub-pathway: alpha-ribazole from 5,6-dimethylbenzimidazole
Step 1 of 2: nicotinate-nucleotide--dimethylbenzimidazole phosphoribosyltransferase (EC 2.4.2.21). Genes: cobT (SAMN05421783_102161, A0A1H2RSR7)
  5,6-dimethylbenzimidazole + nicotinate beta-D-ribonucleotide = alpha-ribazole 5'-phosphate + nicotinate + H(+) [RHEA:11196]

Pathway: alpha-ribazole biosynthesis (nucleoside biosynthesis) in Thiocapsa roseopersicina.
